Pyruvate fermentation in Nocardioides zhouii

Class: Fermentation. Proteins placed by automatic annotation (unreviewed entries).

Sub-pathway: formate from pyruvate
Step 1 of 1: formate C-acetyltransferase (EC 2.3.1.54). Genes: pflB (EUA94_05785, A0A4Q2T3U1)
  formate + acetyl-CoA = pyruvate + CoA [RHEA:11844]
